# Arginine biosynthesis - Thermodesulfobacterium sp. TA1
KEGG pathway thet00220
Organism: Thermodesulfobacterium sp. TA1 (Prokaryotes > Bacteria > Thermodesulfobacteriota > Thermodesulfobacterium)
Projected from a reference pathway through KEGG orthologs, so not all of it need apply to this organism.
Class: Metabolism > Amino acid metabolism

Ornithine biosynthesis, glutamate => ornithine (module M00028, complete in this genome)
1. L-Glutamate => N-Acetyl-L-glutamate. Acetyl-CoA + L-Glutamate <=> CoA + N-Acetyl-L-glutamate (R00259, EC 2.3.1.1). Catalysed by amino-acid N-acetyltransferase: F1847_06115; glutamate N-acetyltransferase / amino-acid N-acetyltransferase: argJ (F1847_07375).
2. N-Acetyl-L-glutamate => N-Acetyl-L-glutamate 5-phosphate. ATP + N-Acetyl-L-glutamate <=> ADP + N-Acetyl-L-glutamate 5-phosphate (R02649, EC 2.7.2.8). Catalysed by acetylglutamate kinase: argB (F1847_04450).
3. N-Acetyl-L-glutamate 5-phosphate => N-Acetyl-L-glutamate 5-semialdehyde. N-Acetyl-L-glutamate 5-semialdehyde + Orthophosphate + NADP+ <=> N-Acetyl-L-glutamate 5-phosphate + NADPH + H+ (R03443, EC 1.2.1.38). Catalysed by N-acetyl-gamma-glutamyl-phosphate reductase: F1847_01270.
4. N-Acetyl-L-glutamate 5-semialdehyde => N-Acetylornithine. N-Acetylornithine + 2-Oxoglutarate <=> N-Acetyl-L-glutamate 5-semialdehyde + L-Glutamate (R02283, EC 2.6.1.11). Catalysed by acetylornithine/N-succinyldiaminopimelate aminotransferase: F1847_00435.
5. N-Acetylornithine <=> L-Ornithine. N-Acetylornithine + L-Glutamate <=> L-Ornithine + N-Acetyl-L-glutamate (R02282, EC 2.3.1.35). Catalysed by glutamate N-acetyltransferase / amino-acid N-acetyltransferase: argJ.

Arginine biosynthesis, ornithine => arginine (module M00844, complete in this genome)
1. Carbamoyl phosphate + L-Ornithine => L-Citrulline. Carbamoyl phosphate + L-Ornithine <=> Orthophosphate + L-Citrulline (R01398, EC 2.1.3.3). Catalysed by ornithine carbamoyltransferase: argF (F1847_05425).
2. L-Citrulline + L-Aspartate => N-(L-Arginino)succinate. ATP + L-Citrulline + L-Aspartate <=> AMP + Diphosphate + N-(L-Arginino)succinate (R01954, EC 6.3.4.5). Catalysed by argininosuccinate synthase: F1847_04175.
3. N-(L-Arginino)succinate => L-Arginine + Fumarate. N-(L-Arginino)succinate <=> Fumarate + L-Arginine (R01086, EC 4.3.2.1). Catalysed by argininosuccinate lyase: argH (F1847_01915).

Ornithine-ammonia cycle (module M00978, partly present)
1. Ammonia => L-Glutamine. ATP + L-Glutamate + Ammonia <=> ADP + Orthophosphate + L-Glutamine (R00253, EC 6.3.1.2). Catalysed by glutamine synthetase: F1847_03510, F1847_03780.
2. L-Glutamine => Carbamoyl phosphate. 2 ATP + L-Glutamine + HCO3- + H2O <=> 2 ADP + Orthophosphate + L-Glutamate + Carbamoyl phosphate (R00575, EC 6.3.5.5). Catalysed by carbamoyl-phosphate synthase large subunit: carB (F1847_04585); carbamoyl-phosphate synthase small subunit: carA (F1847_01000).
3. Carbamoyl phosphate => L-Citrulline. Reaction R01398 (argF), as in step 1 of module M00844.
4. L-Citrulline => N-(L-Arginino)succinate. Reaction R01954 (F1847_04175), as in step 2 of module M00844.
5. N-(L-Arginino)succinate => L-Arginine. Reaction R01086 (argH), as in step 3 of module M00844.
6. L-Arginine => CO2 + Ammonia. Reaction R13308. No gene is listed for this step.

Further reactions
L-Glutamine => Ammonia. L-Glutamine + H2O <=> L-Glutamate + Ammonia (R00256, EC 3.5.1.2, 6.3.5.5). Catalysed by carbamoyl-phosphate synthase large subunit: carB; carbamoyl-phosphate synthase small subunit: carA; phosphoribosylformylglycinamidine synthase subunit PurQ / glutaminase: F1847_01990.
2-Oxoglutarate => L-Glutamate. L-Alanine + 2-Oxoglutarate <=> Pyruvate + L-Glutamate (R00258, EC 2.6.1.2). Catalysed by alanine-synthesizing transaminase: F1847_06300.
2-Oxoglutarate => L-Glutamate. L-Aspartate + 2-Oxoglutarate <=> Oxaloacetate + L-Glutamate (R00355, EC 2.6.1.1). Catalysed by aspartate aminotransferase: F1847_03195; aspartate aminotransferase: F1847_05715.

Modules complete in this genome
Ornithine biosynthesis, glutamate => ornithine (M00028)
Arginine biosynthesis, ornithine => arginine (M00844)
